EMBL GEMs Lactobacillus harbinensis DSM 16991: Purine and Pyrimidine Biosynthesis
Organism: Lactobacillus harbinensis DSM 16991
24 reactions and 23 genes.
The model file names no subsystems; reactions are grouped by the subsystem or pathway that their identifiers have in BiGG, VMH, KEGG or MetaCyc, so a group may be only a fragment of its pathway.

1. Phosphoribosylaminoimidazole carboxylase (mutase rxn), EC 5.4.99.18
   5-amino-1-(5-phospho-D-ribosyl)imidazole-4-carboxylate <-> 5-phosphoribosyl-5-carboxyaminoimidazole  (cytosol)
   Genes: WP_027829721.1

2. Aspartate carbamoyltransferase, EC 2.1.3.2
   L-Aspartate + Carbamoyl phosphate -> N-Carbamoyl-L-aspartate + H+ + Phosphate  (cytosol)
   Genes: FMM01_RS02685

3. Dihydroorotase, EC 3.5.2.3
   (S)-Dihydroorotate + H2O <-> N-Carbamoyl-L-aspartate + H+  (cytosol)
   Genes: WP_035440743.1

4. CTP synthase (glutamine), EC 6.3.4.2
   ATP + L-Glutamine + H2O + UTP -> ADP + CTP + L-Glutamate + 2 H+ + Phosphate  (cytosol)
   Genes: WP_027828629.1

5. Dihydoorotic acid dehydrogenase  irreversible, EC 1.3.99.11
   (S)-Dihydroorotate + O2 -> Hydrogen peroxide + Orotate  (cytosol)
   Genes: WP_027828042.1

6. Orotate phosphoribosyltransferase, EC 2.4.2.10
   Orotidine 5'-phosphate + Diphosphate <-> Orotate + 5-Phospho-alpha-D-ribose 1-diphosphate  (cytosol)
   Genes: WP_027828748.1

7. Glutamine phosphoribosyldiphosphate amidotransferase, EC 2.4.2.14
   L-Glutamine + H2O + 5-Phospho-alpha-D-ribose 1-diphosphate -> L-Glutamate + Diphosphate + 5-Phospho-beta-D-ribosylamine  (cytosol)
   Genes: WP_027829754.1

8. Phosphoribosylglycinamide synthase, EC 6.3.4.13
   ATP + Glycine + 5-Phospho-beta-D-ribosylamine <-> ADP + N1-(5-Phospho-D-ribosyl)glycinamide + H+ + Phosphate  (cytosol)
   Genes: WP_027829730.1

9. Phosphoribosylglycinamide formyltransferase, EC 2.1.2.2
   10-Formyltetrahydrofolate + N1-(5-Phospho-D-ribosyl)glycinamide <-> N2-Formyl-N1-(5-phospho-D-ribosyl)glycinamide + H+ + 5,6,7,8-Tetrahydrofolate  (cytosol)
   Genes: WP_027829727.1

10. Phosphoribosylformylglycinamidine synthase, EC 6.3.5.3
   ATP + N2-Formyl-N1-(5-phospho-D-ribosyl)glycinamide + L-Glutamine + H2O -> ADP + 2-(Formamido)-N1-(5-phospho-D-ribosyl)acetamidine + L-Glutamate + H+ + Phosphate  (cytosol)
   Genes: WP_027829725.1

11. Phosphoribosylaminoimidazole synthase, EC 6.3.3.1
   ATP + 2-(Formamido)-N1-(5-phospho-D-ribosyl)acetamidine -> ADP + 5-amino-1-(5-phospho-D-ribosyl)imidazole + 2 H+ + Phosphate  (cytosol)
   Genes: WP_035441420.1

12. Phosphoribosylaminoimidazole carboxylase, EC 6.3.4.18
   5-amino-1-(5-phospho-D-ribosyl)imidazole + ATP + Bicarbonate -> 5-phosphoribosyl-5-carboxyaminoimidazole + ADP + H+ + Phosphate  (cytosol)
   Genes: WP_051225508.1

13. Phosphoribosylaminoimidazolecarboxamide formyltransferase, EC 2.1.2.3
   10-Formyltetrahydrofolate + 5-Amino-1-(5-Phospho-D-ribosyl)imidazole-4-carboxamide <-> 5-Formamido-1-(5-phospho-D-ribosyl)imidazole-4-carboxamide + 5,6,7,8-Tetrahydrofolate  (cytosol)
   Genes: WP_027829728.1

14. IMP cyclohydrolase, EC 3.5.4.10
   H2O + IMP <-> 5-Formamido-1-(5-phospho-D-ribosyl)imidazole-4-carboxamide  (cytosol)
   Genes: WP_027829728.1

15. Orotidine-5'-phosphate decarboxylase, EC 4.1.1.23
   H+ + Orotidine 5'-phosphate -> CO2 + UMP  (cytosol)
   Genes: WP_027828749.1

16. Phosphoribosylaminoimidazolesuccinocarboxamide synthase, EC 6.3.2.6
   5-amino-1-(5-phospho-D-ribosyl)imidazole-4-carboxylate + L-Aspartate + ATP -> (S)-2-[5-Amino-1-(5-phospho-D-ribosyl)imidazole-4-carboxamido]succinate + ADP + H+ + Phosphate  (cytosol)
   Genes: WP_027829723.1

17. Adenylosuccinate lyase, EC 4.3.2.2
   (S)-2-[5-Amino-1-(5-phospho-D-ribosyl)imidazole-4-carboxamido]succinate <-> 5-Amino-1-(5-Phospho-D-ribosyl)imidazole-4-carboxamide + Fumarate  (cytosol)
   Genes: WP_027828908.1

18. Adenylsuccinate lyase, EC 4.3.2.2
   N6-(1,2-Dicarboxyethyl)-AMP <-> AMP + Fumarate  (cytosol)
   Genes: WP_027828908.1

19. Fumarate dependent DHORD, EC 1.3.98.1
   (S)-Dihydroorotate + Fumarate -> Orotate + Succinate  (cytosol)
   Genes: WP_027828042.1

20. Adenylosuccinate synthase, EC 6.3.4.4
   L-Aspartate + GTP + IMP -> N6-(1,2-Dicarboxyethyl)-AMP + GDP + 2 H+ + Phosphate  (cytosol)
   Genes: FMM01_RS13060

21. Guanylate kinase  GMPdATP, EC 2.7.4.8
   DATP + GMP <-> DADP + GDP  (cytosol)
   Genes: FMM01_RS07045 or WP_027828658.1

22. GMP reductase, EC 1.7.1.7
   GMP + 2 H+ + NADPH -> IMP + NADP+ + Ammonium  (cytosol)
   Genes: WP_027828486.1

23. IMP dehydrogenase, EC 1.1.1.205
   H2O + IMP + NAD+ -> H+ + NADH + Xanthosine 5'-phosphate  (cytosol)
   Genes: guaB

24. GMP synthase, EC 6.3.5.2
   ATP + L-Glutamine + H2O + Xanthosine 5'-phosphate -> AMP + L-Glutamate + GMP + 2 H+ + Diphosphate  (cytosol)
   Genes: WP_027827333.1 or WP_051225136.1

Genes: WP_027828908.1, FMM01_RS13060, WP_027829728.1, WP_051225508.1, WP_027829721.1, FMM01_RS02685, WP_027828629.1, WP_027828042.1, WP_035440743.1, WP_027829727.1, FMM01_RS07045, WP_027828658.1, WP_027829754.1, WP_027828486.1, WP_027827333.1, WP_051225136.1, guaB, WP_027828749.1, WP_027828748.1, WP_027829730.1, WP_035441420.1, WP_027829723.1, WP_027829725.1